A KEGG organism pathway
Organism: Mesocricetus auratus (golden hamster) (Eukaryotes > Animals > Mammals > Rodents)
Genes are placed on KEGG's reference pathway by orthology. The organism may not use every step.

[Interactions and regulation (reference wiring, genes placed by orthology)]
  Triiodothyronine indirectly inhibits Prkaa1 group (Prkaa1, Prkaa2, Prkab1, Prkab2, Prkag2, Prkag1, Prkag3).
  Prkaa1 group indirectly inhibits L-Noradrenaline.
  L-Noradrenaline activates Adrb3.
  Adrb3 activates Gnas/101834284 [GNAS].
  Gnas/101834284 [GNAS] activates Adcy1 group (Adcy1, Adcy2, Adcy3, Adcy4, Adcy5, Adcy6, Adcy7, Adcy8, Adcy9, Adcy10).
  Adcy1 group activates 3',5'-Cyclic AMP.
  3',5'-Cyclic AMP activates Prkaca/Prkacb.
  Prkaca/Prkacb activates Plin1, Lipe, Creb1 group (Creb1, Creb3l3, Creb3l4, Creb3, Creb3l1, Creb3l2, Creb5), Kdm3b/Kdm3a and Map3k5 by phosphorylation.
  Map3k5 activates Map2k3 by phosphorylation.
  Map2k3 activates Mapk14 group (Mapk14, Mapk13, Mapk11, Mapk12) by phosphorylation.
  Mapk14 group activates Ppargc1a and Atf2 by phosphorylation.
  Ppargc1a induces expression of Ucp1.
  Atf2 induces expression of Ppargc1a, Fgf21, Znf516 and Ucp1.
  Znf516 binds Kdm1a.
  Kdm3b/Kdm3a binds Smarca2 group (Smarca2, Smarca4, Smarcb1, Smarcc2, Smarcc1, Smarcd1, Smarcd3, Smarcd2, Smarce1, Actg1, Actb, Actl6a, Actl6b, Arid1a, Arid1b, Dpf1, Dpf3) and Pparg.
  Kdm3b/Kdm3a induces expression of Ucp1.
  Smarca2 group binds Pparg.
  Creb1 group induces expression of Znf516 and Ucp1.
  Plin1 acts indirectly on Lipe.
  Anandamide activates Cnr1.
  Cnr1 inhibits Adcy1 group.
  2-Arachidonoylglycerol activates Cnr1.
  Prdm16 binds Znf516 and Kdm1a.
  Nicotine indirectly inhibits Prkaa1 group.
  Estradiol-17beta indirectly inhibits Prkaa1 group.
  Gcg indirectly inhibits Prkaa1 group.
  Bmp8a/121143948 [BMP8] indirectly inhibits Prkaa1 group.
  Fatty acid activates Ucp1.
  Fgf21 activates Fgfr1.
  Fgfr1 activates Frs2.
  Frs2 activates Grb2.
  Grb2 activates Sos2/Sos1.
  Sos2/Sos1 activates Hras group (Hras, Kras, Nras, 121137054 [NRAS]).
  Hras group indirectly activates Rps6ka6 group (Rps6ka6, Rps6ka1, Rps6ka3, Rps6ka2).
  Rps6ka6 group inhibits Tsc1/Tsc2 by phosphorylation.
  Tsc1/Tsc2 inhibits Rheb.
  Rheb activates Rptor, Mtor and Mlst8.
  Mtor binds Mlst8.
  Mtor activates Rps6kb2/Rps6kb1 by phosphorylation.
  Rps6kb2/Rps6kb1 activates Rps6 group (Rps6, 101824912 [RP-S6e], 101833684 [RP-S6e], 121135486 [RP-S6e], 121140382 [RP-S6e]) by phosphorylation.
  Rps6 group induces expression of Ucp1 and Fgf21.
  Rptor binds Mtor.
  Klb binds Fgfr1.
  Npr1 activates 3',5'-Cyclic GMP.
  3',5'-Cyclic GMP activates Prkg1/Prkg2.
  Prkg1/Prkg2 activates Plin1, Lipe and Mapk14 group by phosphorylation.
  Akt1s1 inhibits Rptor and Mtor.

[Genes]
  Sdha (101827549): succinate dehydrogenase [ubiquinone] flavoprotein subunit, mitochondrial isoform X1 [K00234; EC 1.3.5.1]
  Sdhb (101839856): succinate dehydrogenase [ubiquinone] iron-sulfur subunit, mitochondrial [K00235; EC 1.3.5.1]
  Sdhc (101840886): succinate dehydrogenase cytochrome b560 subunit, mitochondrial [K00236]
  Sdhd (101825913): succinate dehydrogenase [ubiquinone] cytochrome b small subunit, mitochondrial [K00237]
  101839974: cytochrome b-c1 complex subunit Rieske, mitochondrial [K00411; EC 7.1.1.8]
  CYTB (8457935): cytochrome b [K00412]
  110339287: ubiquinol-cytochrome c reductase cytochrome c1 subunit [K00413]
  101825065: ubiquinol-cytochrome c reductase core subunit 1 [K00414]
  101834409: ubiquinol-cytochrome c reductase core subunit 2 [K00415]
  101841714: ubiquinol-cytochrome c reductase subunit 6 [K00416]
  121138131: ubiquinol-cytochrome c reductase subunit 6 [K00416]
  121142591: ubiquinol-cytochrome c reductase subunit 6 [K00416]
  101825739: ubiquinol-cytochrome c reductase subunit 7 [K00417]
  101834545: ubiquinol-cytochrome c reductase subunit 7 [K00417]
  101822731: ubiquinol-cytochrome c reductase subunit 8 [K00418]
  101839373: ubiquinol-cytochrome c reductase subunit 9 [K00419]
  101830904: ubiquinol-cytochrome c reductase subunit 10 [K00420]
  Mgll (101834094): monoglyceride lipase isoform X1 [K01054; EC 3.1.1.23]
  Acsl1 (101824663): long-chain-fatty-acid--CoA ligase 1 isoform X1 [K01897; EC 6.2.1.3]
  Acsl5 (101826402): long-chain-fatty-acid--CoA ligase 5 isoform X1 [K01897; EC 6.2.1.3]
  Acsl3 (101831217): long-chain-fatty-acid--CoA ligase 3 [K01897; EC 6.2.1.3]
  Acsl6 (101841257): long-chain-fatty-acid--CoA ligase 6 isoform X1 [K01897; EC 6.2.1.3]
  Acsl4 (101841922): long-chain-fatty-acid--CoA ligase 4 isoform X1 [K01897; EC 6.2.1.3]
  ATP8 (8457927): F-type H+-transporting ATPase subunit 8 [K02125]
  ATP6 (8457928): F-type H+-transporting ATPase subunit a [K02126]
  Atp5pb (101841898): F-type H+-transporting ATPase subunit b [K02127]
  101831893: ATP synthase F(0) complex subunit C2, mitochondrial-like [K02128]
  Atp5mc1 (101841091): ATP synthase F(0) complex subunit C1, mitochondrial [K02128]
  121139817: ATP synthase F(0) complex subunit C1, mitochondrial-like [K02128]
  101835150: F-type H+-transporting ATPase subunit e [K02129]
  Atp5me (106021718): F-type H+-transporting ATPase subunit e [K02129]
  121140461: ATP synthase subunit f, mitochondrial-like [K02130]
  Atp5pf (101840812): F-type H+-transporting ATPase subunit 6 [K02131]
  Atp5f1a (101843952): F-type H+-transporting ATPase subunit alpha [K02132]
  101834957: LOW QUALITY PROTEIN: ATP synthase subunit beta, mitochondrial [K02133; EC 7.1.2.2]
  Atp5f1b (121143249): ATP synthase subunit beta, mitochondrial [K02133; EC 7.1.2.2]
  Atp5f1d (101835624): F-type H+-transporting ATPase subunit delta [K02134]
  Atp5f1e (101837160): F-type H+-transporting ATPase subunit epsilon [K02135]
  101844019: F-type H+-transporting ATPase subunit epsilon [K02135]
  Atp5f1c (101835321): F-type H+-transporting ATPase subunit gamma [K02136]
  101842108: F-type H+-transporting ATPase subunit O [K02137]
  Atp5po (110341601): F-type H+-transporting ATPase subunit O [K02137]
  Atp5pd (101822912): F-type H+-transporting ATPase subunit d [K02138]
  121135650: F-type H+-transporting ATPase subunit d [K02138]
  101828270: F-type H+-transporting ATPase subunit g [K02140]
  Atp5mg (101835574): F-type H+-transporting ATPase subunit g [K02140]
  COX1 (8457925): cytochrome c oxidase subunit I [K02256; EC 7.1.1.9]
  101829317: protoheme IX farnesyltransferase, mitochondrial [K02257; EC 2.5.1.141]
  101836904: cytochrome c oxidase assembly protein subunit 11 [K02258]
  Cox15 (101839163): cytochrome c oxidase assembly protein COX15 homolog [K02259; EC 1.17.99.9]
  101842784: cytochrome c oxidase assembly protein subunit 17 [K02260]
  COX2 (8457926): cytochrome c oxidase subunit II [K02261]
  COX3 (8457929): cytochrome c oxidase subunit III [K02262]
  101839655: cytochrome c oxidase subunit 4 [K02263]
  101844074: cytochrome c oxidase subunit 4 [K02263]
  101843749: cytochrome c oxidase subunit 5a [K02264]
  101834557: cytochrome c oxidase subunit 5b [K02265]
  101833775: cytochrome c oxidase subunit 6a [K02266]
  101838803: cytochrome c oxidase subunit 6a [K02266]
  101824143: cytochrome c oxidase subunit 6b [K02267]
  101828586: cytochrome c oxidase subunit 6b [K02267]
  101836746: cytochrome c oxidase subunit 6b [K02267]
  106021169: cytochrome c oxidase subunit 6c [K02268]
  110341366: cytochrome c oxidase subunit 6c [K02268]
  Cox7a2l (101837612): cytochrome c oxidase subunit 7a [K02270]
  101841805: cytochrome c oxidase subunit 7a [K02270]
  101843430: cytochrome c oxidase subunit 7a [K02270]
  101829663: cytochrome c oxidase subunit 7b [K02271]
  101834758: cytochrome c oxidase subunit 7b [K02271]
  101834067: cytochrome c oxidase subunit 7c [K02272]
  121136920: cytochrome c oxidase subunit 7c [K02272]
  101827967: cytochrome c oxidase subunit 8 [K02273]
  101832408: cytochrome c oxidase subunit 8 [K02273]
  101839273: cytochrome c oxidase subunit 8 [K02273]
  Hras (101838968): GTPase HRas isoform X1 [K02833]
  101824912: small subunit ribosomal protein S6e [K02991]
  101833684: small subunit ribosomal protein S6e [K02991]
  Rps6 (101836115): 40S ribosomal protein S6 [K02991]
  121135486: small subunit ribosomal protein S6e [K02991]
  121140382: small subunit ribosomal protein S6e [K02991]
  Sos2 (101840462): LOW QUALITY PROTEIN: son of sevenless homolog 2 [K03099]
  Sos1 (101842876): son of sevenless homolog 1 [K03099]
  ND1 (8457936): NADH dehydrogenase subunit 1 [K03878; EC 7.1.1.2]
  ND2 (8457924): NADH dehydrogenase subunit 2 [K03879; EC 7.1.1.2]
  ND3 (8457930): NADH dehydrogenase subunit 3 [K03880; EC 7.1.1.2]
  ND4 (8457932): NADH dehydrogenase subunit 4 [K03881; EC 7.1.1.2]
  ND4L (8457931): NADH dehydrogenase subunit 4L [K03882; EC 7.1.1.2]
  ND5 (8457933): NADH dehydrogenase subunit 5 [K03883; EC 7.1.1.2]
  ND6 (8457934): NADH dehydrogenase subunit 6 [K03884; EC 7.1.1.2]
  Ndufs1 (101840996): NADH-ubiquinone oxidoreductase 75 kDa subunit, mitochondrial [K03934; EC 7.1.1.2]
  Ndufs2 (101840068): NADH dehydrogenase [ubiquinone] iron-sulfur protein 2, mitochondrial [K03935; EC 7.1.1.2]
  Ndufs3 (101826148): NADH dehydrogenase [ubiquinone] iron-sulfur protein 3, mitochondrial [K03936; EC 7.1.1.2]
  Ndufs4 (101835022): NADH dehydrogenase (ubiquinone) Fe-S protein 4 [K03937]
  Ndufs5 (101829748): NADH dehydrogenase (ubiquinone) Fe-S protein 5 [K03938]
  Ndufs6 (101833115): NADH dehydrogenase (ubiquinone) Fe-S protein 6 [K03939]
  Ndufs7 (101834134): NADH dehydrogenase [ubiquinone] iron-sulfur protein 7, mitochondrial [K03940; EC 7.1.1.2]
  Ndufs8 (101833294): NADH dehydrogenase [ubiquinone] iron-sulfur protein 8, mitochondrial isoform X2 [K03941; EC 7.1.1.2]
  Ndufv1 (101827130): NADH dehydrogenase [ubiquinone] flavoprotein 1, mitochondrial [K03942; EC 7.1.1.2]
  Ndufv2 (101825418): NADH dehydrogenase [ubiquinone] flavoprotein 2, mitochondrial [K03943; EC 7.1.1.2]
  Ndufv3 (101826784): NADH dehydrogenase (ubiquinone) flavoprotein 3 [K03944]
  Ndufa1 (101823499): NADH dehydrogenase (ubiquinone) 1 alpha subcomplex subunit 1 [K03945]
  Ndufa2 (101839010): NADH dehydrogenase (ubiquinone) 1 alpha subcomplex subunit 2 [K03946]
  Coxfa4 (101831252): NADH dehydrogenase (ubiquinone) 1 alpha subcomplex subunit 4 [K03948]
  Coxfa4l2 (101832656): NADH dehydrogenase (ubiquinone) 1 alpha subcomplex subunit 4 [K03948]
  101840931: NADH dehydrogenase (ubiquinone) 1 alpha subcomplex subunit 4 [K03948]
  101831210: NADH dehydrogenase (ubiquinone) 1 alpha subcomplex subunit 5 [K03949]
  Ndufa5 (101833172): NADH dehydrogenase (ubiquinone) 1 alpha subcomplex subunit 5 [K03949]
  Ndufa6 (110340365): NADH dehydrogenase (ubiquinone) 1 alpha subcomplex subunit 6 [K03950]
  Ndufa7 (101840204): NADH dehydrogenase (ubiquinone) 1 alpha subcomplex subunit 7 [K03951]
  Ndufa8 (101833873): NADH dehydrogenase (ubiquinone) 1 alpha subcomplex subunit 8 [K03952]
  Ndufa9 (101833965): NADH dehydrogenase (ubiquinone) 1 alpha subcomplex subunit 9 [K03953]
  Ndufa10 (101832567): NADH dehydrogenase (ubiquinone) 1 alpha subcomplex subunit 10 [K03954]
  Ndufab1 (101830291): NADH dehydrogenase (ubiquinone) 1 alpha/beta subcomplex 1, acyl-carrier protein [K03955]
  Ndufa11 (101828576): NADH dehydrogenase (ubiquinone) 1 alpha subcomplex subunit 11 [K03956]
  Ndufb1 (101839807): NADH dehydrogenase (ubiquinone) 1 beta subcomplex subunit 1 [K03957]
  Ndufb2 (101842033): NADH dehydrogenase (ubiquinone) 1 beta subcomplex subunit 2 [K03958]
  Ndufb3 (101825996): NADH dehydrogenase (ubiquinone) 1 beta subcomplex subunit 3 [K03959]
  Ndufb4 (101844286): NADH dehydrogenase (ubiquinone) 1 beta subcomplex subunit 4 [K03960]
  Ndufb5 (101842241): NADH dehydrogenase (ubiquinone) 1 beta subcomplex subunit 5 [K03961]
  121135346: NADH dehydrogenase (ubiquinone) 1 beta subcomplex subunit 5 [K03961]
  Ndufb6 (101826116): NADH dehydrogenase (ubiquinone) 1 beta subcomplex subunit 6 [K03962]
  Ndufb7 (101826724): NADH dehydrogenase (ubiquinone) 1 beta subcomplex subunit 7 [K03963]
  Ndufb8 (101836484): NADH dehydrogenase (ubiquinone) 1 beta subcomplex subunit 8 [K03964]
  Ndufb9 (101827532): NADH dehydrogenase (ubiquinone) 1 beta subcomplex subunit 9 [K03965]
  Ndufb10 (101826825): NADH dehydrogenase (ubiquinone) 1 beta subcomplex subunit 10 [K03966]
  Ndufc1 (101828383): NADH dehydrogenase (ubiquinone) 1 subunit C1 [K03967]
  101828409: NADH dehydrogenase (ubiquinone) 1 subunit C1 [K03967]
  Ndufc2 (101844122): NADH dehydrogenase (ubiquinone) 1 subunit C2 [K03968]
  121137619: NADH dehydrogenase (ubiquinone) 1 subunit C2 [K03968]
  Adrb3 (101825029): beta-3 adrenergic receptor isoform X1 [K04143]
  Cnr1 (101838427): cannabinoid receptor 1 [K04277]
  Prkaca (101840885): cAMP-dependent protein kinase catalytic subunit alpha isoform X1 [K04345; EC 2.7.11.11]
  Prkacb (101841299): cAMP-dependent protein kinase catalytic subunit beta isoform X1 [K04345; EC 2.7.11.11]
  Fgfr1 (101842486): fibroblast growth factor receptor 1 isoform X2 [K04362; EC 2.7.10.1]
  Grb2 (101842418): growth factor receptor-bound protein 2 [K04364]
  Rps6ka6 (101828841): ribosomal protein S6 kinase alpha-6 isoform X3 [K04373; EC 2.7.11.1]
  Rps6ka1 (101829274): ribosomal protein S6 kinase alpha-1 isoform X2 [K04373; EC 2.7.11.1]
  Rps6ka3 (101832112): ribosomal protein S6 kinase alpha-3 isoform X1 [K04373; EC 2.7.11.1]
  Rps6ka2 (101837095): ribosomal protein S6 kinase alpha-2 isoform X2 [K04373; EC 2.7.11.1]
  Map3k5 (101833650): mitogen-activated protein kinase kinase kinase 5 [K04426; EC 2.7.11.25]
  Map2k3 (101838194): dual specificity mitogen-activated protein kinase kinase 3 isoform X1 [K04432; EC 2.7.12.2]
  Mapk14 (101824303): mitogen-activated protein kinase 14 isoform X1 [K04441; EC 2.7.11.24]
  Mapk13 (101824910): mitogen-activated protein kinase 13 [K04441; EC 2.7.11.24]
  Mapk11 (101826592): mitogen-activated protein kinase 11 isoform X1 [K04441; EC 2.7.11.24]
  Mapk12 (101833914): mitogen-activated protein kinase 12 [K04441; EC 2.7.11.24]
  Atf2 (101836768): cyclic AMP-dependent transcription factor ATF-2 isoform X1 [K04450]
  101834284: neuroendocrine secretory protein 55 [K04632]
  Gnas (101834728): guanine nucleotide-binding protein G(s) subunit alpha [K04632]
  Rps6kb2 (101828677): ribosomal protein S6 kinase beta-2 isoform X1 [K04688; EC 2.7.11.1]
  Rps6kb1 (101839046): ribosomal protein S6 kinase beta-1 isoform X1 [K04688; EC 2.7.11.1]
  Gcg (106021062): pro-glucagon isoform X1 [K05259]
  Actg1 (101839375): actin, cytoplasmic 2 [K05692]
  Actb (101844587): actin, cytoplasmic 1 [K05692]
  Creb1 (101838929): cyclic AMP-responsive element-binding protein 1 [K05870]
  Lipe (101825806): hormone-sensitive lipase isoform X3 [K07188; EC 3.1.1.79]
  Prkaa1 (101830211): 5'-AMP-activated protein kinase catalytic subunit alpha-1 isoform X1 [K07198; EC 2.7.11.31]
  Prkaa2 (101841715): 5'-AMP-activated protein kinase catalytic subunit alpha-2 isoform X1 [K07198; EC 2.7.11.31]
  Prkab1 (101835439): 5'-AMP-activated protein kinase, regulatory beta subunit [K07199]
  Prkab2 (101839239): 5'-AMP-activated protein kinase, regulatory beta subunit [K07199]
  Prkag2 (101832167): 5'-AMP-activated protein kinase, regulatory gamma subunit [K07200]
  Prkag1 (101839362): 5'-AMP-activated protein kinase, regulatory gamma subunit [K07200]
  Prkag3 (101842419): 5'-AMP-activated protein kinase, regulatory gamma subunit [K07200]
  Ppargc1a (101822739): alpha peroxisome proliferator-activated receptor gamma coactivator 1-alpha [K07202]
  Mtor (101835701): serine/threonine-protein kinase mTOR isoform X1 [K07203; EC 2.7.11.1]
  Rptor (101840453): regulatory-associated protein of mTOR [K07204]
  Tsc1 (101834514): hamartin isoform X3 [K07206]
  Tsc2 (101837089): tuberin isoform X1 [K07207]
  Rheb (110339728): GTP-binding protein Rheb isoform X1 [K07208]
  Prkg1 (101826743): cGMP-dependent protein kinase 1 isoform X1 [K07376; EC 2.7.11.12]
  Kras (101835944): GTPase KRas isoform X1 [K07827]
  Nras (101841999): GTPase NRas isoform X1 [K07828]
  121137054: GTPase NRas-like [K07828]
  Adcy1 (101822607): adenylate cyclase type 1 [K08041; EC 4.6.1.1]
  Adcy2 (101836580): adenylate cyclase type 2 isoform X2 [K08042; EC 4.6.1.1]
  Adcy3 (101844476): LOW QUALITY PROTEIN: adenylate cyclase type 3 [K08043; EC 4.6.1.1]
  Adcy4 (101841504): adenylate cyclase type 4 [K08044; EC 4.6.1.1]
  Adcy5 (101827234): adenylate cyclase type 5 [K08045; EC 4.6.1.1]
  Adcy6 (101835563): LOW QUALITY PROTEIN: adenylate cyclase type 6 [K08046; EC 4.6.1.1]
  Adcy7 (101839314): adenylate cyclase type 7 isoform X2 [K08047; EC 4.6.1.1]
  Adcy8 (101827170): adenylate cyclase type 8 isoform X1 [K08048; EC 4.6.1.1]
  Adcy9 (101842546): adenylate cyclase type 9 isoform X2 [K08049; EC 4.6.1.1]
  Mlst8 (101831693): target of rapamycin complex subunit LST8 isoform X1 [K08266]
  Pparg (101829400): peroxisome proliferator-activated receptor gamma isoform X1 [K08530]
  Cpt1a (101843436): carnitine O-palmitoyltransferase 1, liver isoform [K08765; EC 2.3.1.21]
  Cpt2 (101836358): carnitine O-palmitoyltransferase 2, mitochondrial [K08766; EC 2.3.1.21]
  Plin1 (101824545): perilipin-1 [K08768]
  Ucp1 (101835783): mitochondrial brown fat uncoupling protein 1 [K08769]
  Ndufaf3 (101843947): NADH dehydrogenase [ubiquinone] 1 alpha subcomplex assembly factor 3 [K09008]
  Creb5 (101844837): cyclic AMP-responsive element-binding protein 5 isoform X2 [K09047]
  Creb3l3 (101823321): cyclic AMP-responsive element-binding protein 3-like protein 3 isoform X2 [K09048]
  Creb3l4 (101826865): cyclic AMP-responsive element-binding protein 3-like protein 4 isoform X1 [K09048]
  Creb3 (101834652): cyclic AMP-responsive element-binding protein 3 isoform X1 [K09048]
  Creb3l1 (101837749): cyclic AMP-responsive element-binding protein 3-like protein 1 [K09048]
  Creb3l2 (101844692): cyclic AMP-responsive element-binding protein 3-like protein 2 isoform X2 [K09048]
  Adcy10 (101832361): adenylate cyclase type 10 [K11265; EC 4.6.1.1]
  Actl6a (101844645): actin-like protein 6A isoform X1 [K11340]
  Ndufb11 (101828415): NADH dehydrogenase (ubiquinone) 1 beta subcomplex subunit 11 [K11351]
  Ndufa12 (101833139): NADH dehydrogenase (ubiquinone) 1 alpha subcomplex subunit 12 [K11352]
  Ndufa13 (101838713): NADH dehydrogenase (ubiquinone) 1 alpha subcomplex subunit 13 [K11353]
  Sirt6 (101837817): NAD-dependent protein deacetylase sirtuin-6 [K11416; EC 2.3.1.286]
  Kdm1a (101823674): lysine-specific histone demethylase 1A isoform X1 [K11450; EC 1.14.99.66]
  Smarca2 (101828402): probable global transcription activator SNF2L2 isoform X1 [K11647; EC 5.6.2.-]
  Smarca4 (101828829): transcription activator BRG1 isoform X1 [K11647; EC 5.6.2.-]
  Smarcb1 (101842421): SWI\/SNF-related matrix-associated actin-dependent regulator of chromatin subfamily B member 1 isoform X1 [K11648]
  Smarcc2 (101829455): SWI\/SNF complex subunit SMARCC2 isoform X1 [K11649]
  Smarcc1 (101830169): SWI\/SNF complex subunit SMARCC1 isoform X1 [K11649]
  Smarcd1 (101824053): SWI\/SNF-related matrix-associated actin-dependent regulator of chromatin subfamily D member 1 [K11650]
  Smarcd3 (101833304): SWI\/SNF-related matrix-associated actin-dependent regulator of chromatin subfamily D member 3 isoform X2 [K11650]
  Smarcd2 (101844107): LOW QUALITY PROTEIN: SWI\/SNF-related matrix-associated actin-dependent regulator of chromatin subfamily D member 2 [K11650]
  Smarce1 (101827769): SWI\/SNF-related matrix-associated actin-dependent regulator of chromatin subfamily E member 1 isoform X1 [K11651]
  Actl6b (101833186): actin-like protein 6B [K11652]
  Arid1a (101830620): LOW QUALITY PROTEIN: AT-rich interactive domain-containing protein 1A [K11653]
  Arid1b (101836254): LOW QUALITY PROTEIN: AT-rich interactive domain-containing protein 1B [K11653]
  Npr1 (101827695): atrial natriuretic peptide receptor 1 isoform X1 [K12323; EC 4.6.1.2]
  Nppa (101838783): natriuretic peptides A [K12334]
  Nppb (101839051): natriuretic peptides B [K12335]
  Frs2 (101844148): fibroblast growth factor receptor substrate 2 [K12461]
  Slc25a20 (101822756): mitochondrial carnitine/acylcarnitine carrier protein [K15109]
  Slc25a29 (110340040): mitochondrial basic amino acids transporter [K15109]
  Kdm3b (101838977): lysine-specific demethylase 3B isoform X1 [K15601; EC 1.14.11.65]
  Kdm3a (101844301): lysine-specific demethylase 3A [K15601; EC 1.14.11.65]
  Akt1s1 (101831090): proline-rich AKT1 substrate 1 isoform X2 [K16184]
  Bmp8a (121143944): bone morphogenetic protein 8A [K16622]
  121143948: bone morphogenetic protein 8A-like [K16622]
  Pnpla2 (101835287): patatin-like phospholipase domain-containing protein 2 [K16816; EC 3.1.1.3]
  101838036: cytochrome c oxidase assembly protein COX18, mitochondrial isoform X1 [K17797]
  Ndufaf1 (101824383): NADH dehydrogenase [ubiquinone] 1 alpha subcomplex assembly factor 1 [K18159]
  Ndufaf2 (101843815): NADH dehydrogenase [ubiquinone] 1 alpha subcomplex assembly factor 2 [K18160]
  Ndufaf4 (101838636): NADH dehydrogenase [ubiquinone] 1 alpha subcomplex assembly factor 4 [K18161]
  Ndufaf5 (101839991): NADH dehydrogenase [ubiquinone] 1 alpha subcomplex assembly factor 5 [K18162; EC 2.1.1.-]
  Ndufaf6 (101834426): NADH dehydrogenase [ubiquinone] 1 alpha subcomplex assembly factor 6 [K18163]
  Ndufaf7 (101837698): NADH dehydrogenase [ubiquinone] 1 alpha subcomplex assembly factor 7 [K18164]
  101828795: cytochrome c oxidase assembly factor 3, animal type [K18175]
  101834814: cytochrome c oxidase assembly factor 4 [K18177]
  101830200: cytochrome c oxidase assembly factor 6 [K18179]
  101834274: cytochrome c oxidase assembly factor 7 [K18180]
  101823378: cytochrome c oxidase assembly protein subunit 16 [K18182]
  101830460: cytochrome c oxidase assembly protein subunit 19 [K18183]
  101838869: cytochrome c oxidase assembly protein subunit 20 [K18184]
  Prkg2 (101827998): cGMP-dependent protein kinase 2 isoform X1 [K19477; EC 2.7.11.12]
  Cpt1b (101838390): carnitine O-palmitoyltransferase 1, muscle isoform [K19523; EC 2.3.1.21]
  Cpt1c (101827456): LOW QUALITY PROTEIN: carnitine O-palmitoyltransferase 1, brain isoform [K19524; EC 2.3.1.21]
  Dpf1 (101828865): zinc finger protein neuro-d4/cer-d4 [K22198]
  Dpf3 (101840461): zinc finger protein neuro-d4/cer-d4 [K22198]
  Klb (101828464): LOW QUALITY PROTEIN: beta-klotho [K22404]
  Prdm16 (101840940): histone-lysine N-methyltransferase PRDM16 isoform X1 [K22410; EC 2.1.1.367]
  Znf516 (101844610): zinc finger protein 516 isoform X1 [K22411]
  Fgf21 (101842115): fibroblast growth factor 21 [K22429]
  Ndufaf8 (101840174): NADH dehydrogenase [ubiquinone] 1 alpha subcomplex assembly factor 8 [K24726]

The pathway described above: Thermogenesis - Mesocricetus auratus (golden hamster)
KEGG pathway maua04714
Class: Organismal Systems > Environmental adaptation
